CTP biosynthesis via salvage pathway in Seonamhaeicola aphaedonensis

Class: Pyrimidine metabolism. Proteins placed by automatic annotation (unreviewed entries).

Sub-pathway: CTP from cytidine
Step 1 of 3: uridine/cytidine kinase (EC 2.7.1.48). Genes: DFQ02_106167 (A0A3D9HDI9)
  cytidine + ATP = CMP + ADP + H(+) [RHEA:24674]
  uridine + ATP = UMP + ADP + H(+) [RHEA:16825]
